Organism: Paeniglutamicibacter cryotolerans. Proteins placed by automatic annotation (unreviewed entries).

Member: phosphatidylglycerol--prolipoprotein diacylglyceryl transferase (EC 2.5.1.145). Genes: lgt (E9229_003016, A0A839QKN7)
  L-cysteinyl-[prolipoprotein] + a 1,2-diacyl-sn-glycero-3-phospho-(1'-sn-glycerol) = an S-1,2-diacyl-sn-glyceryl-L-cysteinyl-[prolipoprotein] + sn-glycerol 1-phosphate + H(+) [RHEA:56712]

Pathway: lipoprotein biosynthesis (diacylglyceryl transfer) (protein modification) in Paeniglutamicibacter cryotolerans.
